IMP biosynthesis via de novo pathway in Planktotalea frisia

Class: Purine metabolism. Proteins placed by automatic annotation (unreviewed entries).

Sub-pathway: IMP from 5-formamido-1-(5-phospho-D-ribosyl)imidazole-4-carboxamide
Step 1 of 1: IMP cyclohydrolase (EC 3.5.4.10); phosphoribosylaminoimidazolecarboxamide formyltransferase (EC 2.1.2.3). Genes: purH (PFRI_09120, A0A1L9P030)
  IMP + H2O = 5-formamido-1-(5-phospho-D-ribosyl)imidazole-4-carboxamide [RHEA:18445]
  (6R)-10-formyltetrahydrofolate + 5-amino-1-(5-phospho-beta-D-ribosyl)imidazole-4-carboxamide = 5-formamido-1-(5-phospho-D-ribosyl)imidazole-4-carboxamide + (6S)-5,6,7,8-tetrahydrofolate [RHEA:22192]

Sub-pathway: N(1)-(5-phospho-D-ribosyl)glycinamide from 5-phospho-alpha-D-ribose 1-diphosphate
Step 1 of 2: amidophosphoribosyltransferase (EC 2.4.2.14). Genes: purF (PFRI_15510, A0A1L9NYC6)
  5-phospho-beta-D-ribosylamine + L-glutamate + diphosphate = 5-phospho-alpha-D-ribose 1-diphosphate + L-glutamine + H2O [RHEA:14905]
Step 2 of 2: phosphoribosylamine--glycine ligase (EC 6.3.4.13). Genes: purD (PFRI_21460, A0A1L9NWN5)
  5-phospho-beta-D-ribosylamine + glycine + ATP = N(1)-(5-phospho-beta-D-ribosyl)glycinamide + ADP + phosphate + H(+) [RHEA:17453]

Sub-pathway: N(2)-formyl-N(1)-(5-phospho-D-ribosyl)glycinamide from N(1)-(5-phospho-D-ribosyl)glycinamide (10-formyl THF route)
Step 1 of 1: phosphoribosylglycinamide formyltransferase 1 (EC 2.1.2.2). Genes: purN (PFRI_04650, A0A1L9P180)
  N(1)-(5-phospho-beta-D-ribosyl)glycinamide + (6R)-10-formyltetrahydrofolate = N(2)-formyl-N(1)-(5-phospho-beta-D-ribosyl)glycinamide + (6S)-5,6,7,8-tetrahydrofolate + H(+) [RHEA:15053]

Sub-pathway: 5-amino-1-(5-phospho-D-ribosyl)imidazole from N(2)-formyl-N(1)-(5-phospho-D-ribosyl)glycinamide
Step 1 of 2: phosphoribosylformylglycinamidine synthase (EC 6.3.5.3). Genes: purS (PFRI_26010, A0A1L9NVJ3), purL (PFRI_16930, A0A1L9NXZ4)
  N(2)-formyl-N(1)-(5-phospho-beta-D-ribosyl)glycinamide + L-glutamine + ATP + H2O = 2-formamido-N(1)-(5-O-phospho-beta-D-ribosyl)acetamidine + L-glutamate + ADP + phosphate + H(+) [RHEA:17129]
Step 1 of 2: phosphoribosylformylglycinamidine synthase (EC 6.3.5.3); glutaminase (EC 3.5.1.2). Genes: purQ (PFRI_26000, A0A1L9NVF4)
  N(2)-formyl-N(1)-(5-phospho-beta-D-ribosyl)glycinamide + L-glutamine + ATP + H2O = 2-formamido-N(1)-(5-O-phospho-beta-D-ribosyl)acetamidine + L-glutamate + ADP + phosphate + H(+) [RHEA:17129]
  L-glutamine + H2O = L-glutamate + NH4(+) [RHEA:15889]
Step 2 of 2: phosphoribosylformylglycinamidine cyclo-ligase (EC 6.3.3.1). Genes: purM (PFRI_04640, A0A1L9P1J4)
  2-formamido-N(1)-(5-O-phospho-beta-D-ribosyl)acetamidine + ATP = 5-amino-1-(5-phospho-beta-D-ribosyl)imidazole + ADP + phosphate + H(+) [RHEA:23032]

Sub-pathway: 5-amino-1-(5-phospho-D-ribosyl)imidazole-4-carboxylate from 5-amino-1-(5-phospho-D-ribosyl)imidazole (N5-CAIR route)
Step 1 of 2: 5-(carboxyamino)imidazole ribonucleotide synthase (EC 6.3.4.18). Genes: purK (PFRI_36410, A0A1L9NS41)
  5-amino-1-(5-phospho-beta-D-ribosyl)imidazole + hydrogencarbonate + ATP = 5-carboxyamino-1-(5-phospho-D-ribosyl)imidazole + ADP + phosphate + 2 H(+) [RHEA:19317]
Step 2 of 2: 5-(carboxyamino)imidazole ribonucleotide mutase (EC 5.4.99.18). Genes: purE (PFRI_36400, A0A1L9NS60)
  5-carboxyamino-1-(5-phospho-D-ribosyl)imidazole + H(+) = 5-amino-1-(5-phospho-D-ribosyl)imidazole-4-carboxylate [RHEA:13193]

Sub-pathway: 5-amino-1-(5-phospho-D-ribosyl)imidazole-4-carboxamide from 5-amino-1-(5-phospho-D-ribosyl)imidazole-4-carboxylate
Step 1 of 2: phosphoribosylaminoimidazolesuccinocarboxamide synthase (EC 6.3.2.6). Genes: purC (PFRI_26020, A0A1L9NVK2)
  5-amino-1-(5-phospho-D-ribosyl)imidazole-4-carboxylate + L-aspartate + ATP = (2S)-2-[5-amino-1-(5-phospho-beta-D-ribosyl)imidazole-4-carboxamido]succinate + ADP + phosphate + 2 H(+) [RHEA:22628]
Step 2 of 2: adenylosuccinate lyase (EC 4.3.2.2). Genes: purB (PFRI_06900, A0A1L9P0L4)
  (2S)-2-[5-amino-1-(5-phospho-beta-D-ribosyl)imidazole-4-carboxamido]succinate = 5-amino-1-(5-phospho-beta-D-ribosyl)imidazole-4-carboxamide + fumarate [RHEA:23920]
  N(6)-(1,2-dicarboxyethyl)-AMP = fumarate + AMP [RHEA:16853]
